Protein glycosylation in Mycobacterium simulans

Class: Protein modification. Proteins placed by automatic annotation (unreviewed entries).

Other members. Genes: pmt (MSIMFB_04282, A0A7Z7IQ79)
